Organism: Metarhizium brunneum. Proteins placed by automatic annotation (unreviewed entries).

Member: molybdopterin-synthase adenylyltransferase (EC 2.7.7.80); molybdopterin synthase sulfurtransferase (EC 2.8.1.11). Genes: UBA4 (G6M90_00g019530, A0A7D5YMJ7)
  [molybdopterin-synthase sulfur-carrier protein]-C-terminal Gly-Gly + ATP + H(+) = [molybdopterin-synthase sulfur-carrier protein]-C-terminal Gly-Gly-AMP + diphosphate [RHEA:43616]
  [molybdopterin-synthase sulfur-carrier protein]-C-terminal Gly-Gly-AMP + S-sulfanyl-L-cysteinyl-[cysteine desulfurase] + AH2 = [molybdopterin-synthase sulfur-carrier protein]-C-terminal-Gly-aminoethanethioate + L-cysteinyl-[cysteine desulfurase] + A + AMP + 2 H(+) [RHEA:48612]
Member: tRNA carboxymethyluridine synthase (EC 2.3.1.311). Genes: ELP3 (G6M90_00g045250, A0A7D5UUD9)
  uridine(34) in tRNA + acetyl-CoA + S-adenosyl-L-methionine + H2O = 5-(carboxymethyl)uridine(34) in tRNA + 5'-deoxyadenosine + L-methionine + CoA + 2 H(+) [RHEA:61020]
Other members. Genes: iki1 (G6M90_00g020800, A0A7D5US85), ncs6 (G6M90_00g039490, A0A7D5UVM2), G6M90_00g090930 (A0A7D5V1V0), ELP2 (G6M90_00g106580, A0A7D5V696), iki3 (G6M90_00g008610, A0A7D5YZN4)

Pathway: 5-methoxycarbonylmethyl-2-thiouridine-tRNA biosynthesis (trna modification) in Metarhizium brunneum.
